FAD biosynthesis in Paludibacter jiangxiensis

Class: Cofactor biosynthesis. Proteins placed by automatic annotation (unreviewed entries).

Sub-pathway: FAD from FMN
Step 1 of 1: FAD synthase (EC 2.7.7.2); riboflavin kinase (EC 2.7.1.26). Genes: PJIAN_1641 (A0A170YTD0)
  FMN + ATP + H(+) = FAD + diphosphate [RHEA:17237]
  riboflavin + ATP = FMN + ADP + H(+) [RHEA:14357]
